RNA > regulation of transcription > NAC domain transcription factor family
Chlamydomonas reinhardtii, MapMan bin assignment (MapMan 3, JGI v5.5)

Identifier: 27.3.27
Parent bin: RNA > regulation of transcription

Genes assigned to this bin (1):
- CHLRE_07g346418v5 (uncharacterized protein)
